Organism: Halomonas campaniensis. Proteins placed by automatic annotation (unreviewed entries).

Sub-pathway: betaine from betaine aldehyde
Step 1 of 1: betaine-aldehyde dehydrogenase (EC 1.2.1.8); choline dehydrogenase (EC 1.1.99.1). Genes: betA (JI62_18600, A0A246RXM0), betA (BDK63_000774, A0A7W5P9U8)
  betaine aldehyde + NAD(+) + H2O = glycine betaine + NADH + 2 H(+) [RHEA:15305]
  choline + A = betaine aldehyde + AH2 [RHEA:17433]
Step 1 of 1: betaine-aldehyde dehydrogenase (EC 1.2.1.8). Genes: betB (JI62_18595, A0A246RVY8), betB (BDK63_000775, A0A7W5P9S7)
  betaine aldehyde + NAD(+) + H2O = glycine betaine + NADH + 2 H(+) [RHEA:15305]
  betaine aldehyde + NADP(+) + H2O = glycine betaine + NADPH + 2 H(+) [RHEA:30067]

Not placed at a step:
Other members. Genes: betI (JI62_18590, A0A246RVZ4), betI (BDK63_000776, A0A7W5K103)

Pathway: betaine biosynthesis via choline pathway (amine and polyamine biosynthesis) in Halomonas campaniensis.
